Glyoxylate cycle in Desulfocurvibacter africanus subsp. africanus str. Walvis Bay

Class: Carbohydrate metabolism. Proteins placed by automatic annotation (unreviewed entries).

Sub-pathway: (S)-malate from isocitrate
Step 2 of 2: malate synthase (EC 2.3.3.9). Genes: glcB (Desaf_1719, F3Z1U7)
  glyoxylate + acetyl-CoA + H2O = (S)-malate + CoA + H(+) [RHEA:18181]
